A KEGG organism pathway
Organism: Crateriforma conspicua (Prokaryotes > Bacteria > Planctomycetota > Crateriforma)
Projected from a reference pathway through KEGG orthologs, so not all of it need apply to this organism.

## Interactions and regulation (reference wiring, genes placed by orthology)
- Orthophosphate is linked to the complex of pstB + pstA + pstC + pstS (relation type not given).
- Nitrate/Nitrite/Cyanate is linked to the complex of cmpD_1/cmpD_2 + cmpB + cmpC_2 (relation type not given).
- Sodium cation is linked to the complex of ybhF_2/ybhF_3 + Mal65_22890 [natB]/Mal65_23980 [natB] (relation type not given).
- Fe3+ is linked to Mal65_20980 [afuA] (relation type not given).
- Molybdate is linked to the complex of cysW + Mal65_48050 [modA] (relation type not given).
- Lipoprotein is linked to lolD_1/Mal65_38970 [lolD] (relation type not given).
- Lipopolysaccharide is linked to the complex of lptB + Mal65_50340 [lptG] + Mal65_36130 [lptF] (relation type not given).
- Betaine/Choline/L-Proline is linked to gbuC (relation type not given).
- L-Valine/L-Leucine/L-Isoleucine is linked to Mal65_18330 [livK] (relation type not given).
- Phospholipid is linked to the complex of Mal65_42350 [mlaF] + mlaE_1/mlaE_2 (relation type not given).
- Zinc cation/Manganese/Fe2+ is linked to the complex of znuC + mntB_1 + mntB_2 + troA (relation type not given).
- Methyl beta-D-galactoside is linked to rbsA (relation type not given).
- AI-2/D-Ribose/D-Xylose is linked to the complex of araG_1/araG_2 + rbsC_1/rbsC_3 + rbsB_1/rbsB_2 (relation type not given).
- D-Galactofuranose is linked to the complex of ytfQ + mglA + yjfF/ytfT (relation type not given).
- Xylitol is linked to rbsC_2 (relation type not given).
- sn-Glycerol 3-phosphate is linked to malK_2 (relation type not given).

## Genes
- cmpC_2 (Mal65_43670): Bicarbonate transport ATP-binding protein CmpC [K15576]
- cmpB (Mal65_43660): Bicarbonate transport system permease protein CmpB [K15577]
- cmpD_1 (Mal65_43640): Bicarbonate transport ATP-binding protein CmpD [K15579]
- cmpD_2 (Mal65_43650): Bicarbonate transport ATP-binding protein CmpD [K15579]
- Mal65_48050: Putative binding protein precursor [K02020]
- cysW (Mal65_48060): Sulfate transport system permease protein CysW [K02018]
- Mal65_20980: putative binding protein component of ABC iron transporter precursor [K02012]
- gbuC (Mal65_54520): Glycine betaine/carnitine transport binding protein GbuC precursor [K02002]
- mlaE_1 (Mal65_42340): ABC transport permease subunit MlaE [K02066]
- mlaE_2 (Mal65_42460): putative phospholipid ABC transporter permease protein MlaE [K02066]
- Mal65_42350: putative ABC transporter ATP-binding protein [K02065]
- rbsB_1 (Mal65_12210): D-ribose-binding periplasmic protein precursor [K10439]
- rbsB_2 (Mal65_20960): D-ribose-binding periplasmic protein precursor [K10439]
- rbsC_1 (Mal65_12190): Ribose transport system permease protein RbsC [K10440]
- rbsC_3 (Mal65_40600): Ribose transport system permease protein RbsC [K10440]
- araG_1 (Mal65_12200): Arabinose import ATP-binding protein AraG [K10441; EC 7.5.2.7]
- araG_2 (Mal65_40580): Arabinose import ATP-binding protein AraG [K10441; EC 7.5.2.7]
- ytfQ (Mal65_30940): ABC transporter periplasmic-binding protein YtfQ precursor [K23508]
- yjfF (Mal65_30910): Inner membrane ABC transporter permease protein YjfF [K23509]
- ytfT (Mal65_30920): Inner membrane ABC transporter permease protein YtfT [K23509]
- mglA (Mal65_30930): Galactose/methyl galactoside import ATP-binding protein MglA [K10820; EC 7.5.2.9]
- rbsA (Mal65_20950): Ribose import ATP-binding protein RbsA [K10542; EC 7.5.2.11]
- rbsC_2 (Mal65_20940): Ribose transport system permease protein RbsC [K17206]
- malK_2 (Mal65_20130): Maltose/maltodextrin import ATP-binding protein MalK [K05816; EC 7.6.2.10]
- pstS (Mal65_31040): Phosphate-binding protein PstS precursor [K02040]
- pstC (Mal65_31030): Phosphate transport system permease protein PstC [K02037]
- pstA (Mal65_31020): Phosphate transport system permease protein PstA [K02038]
- pstB (Mal65_31010): Phosphate import ATP-binding protein PstB [K02036; EC 7.3.2.1]
- Mal65_18330: hypothetical protein [K01999]
- troA (Mal65_30120): Periplasmic zinc-binding protein TroA precursor [K11707]
- mntB_2 (Mal65_30100): Manganese transport system membrane protein MntB [K11708]
- mntB_1 (Mal65_30090): Manganese transport system membrane protein MntB [K11709]
- znuC (Mal65_30110): High-affinity zinc uptake system ATP-binding protein ZnuC [K11710; EC 7.2.2.5]
- Mal65_22890: ABC-2 family transporter protein [K09696]
- Mal65_23980: ABC-2 family transporter protein [K09696]
- ybhF_2 (Mal65_22880): putative ABC transporter ATP-binding protein YbhF [K09697; EC 7.2.2.4]
- ybhF_3 (Mal65_23990): putative ABC transporter ATP-binding protein YbhF [K09697; EC 7.2.2.4]
- lolD_1 (Mal65_09550): Lipoprotein-releasing system ATP-binding protein LolD [K09810; EC 7.6.2.-]
- Mal65_38970: P-loop containing nucleoside triphosphate hydrolase [K09810; EC 7.6.2.-]
- Mal65_36130: putative permease YjgP/YjgQ family protein [K07091]
- Mal65_50340: putative permease YjgP/YjgQ family protein [K11720]
- lptB (Mal65_05160): Lipopolysaccharide export system ATP-binding protein LptB [K06861; EC 7.5.2.5]
- msbA (Mal65_00680): Lipid A export ATP-binding/permease protein MsbA [K11085; EC 7.5.2.6]

## Compounds on the reference map, across all species
Orthophosphate; L-Glutamate; D-Glucose; Heme; Manganese; Glycine; Zinc cation; L-Alanine; L-Lysine; L-Aspartate; Glutathione; Sulfate; L-Arginine; L-Glutamine; L-Serine; Copper; L-Ornithine; L-Phenylalanine; Urea; Nitrite; Sucrose; sn-Glycerol 3-phosphate; D-Fructose; Oligopeptide; Dipeptide; Choline; Glycerol; Biotin; D-Ribose; L-Leucine; Putrescine; L-Histidine; myo-Inositol; N-Acetyl-D-glucosamine; L-Proline; L-Amino acid; D-Mannose; Cobalt ion; D-Xylose; L-Valine; Cellobiose; L-Threonine; Maltose; Adenosine; Lactose; Nitrate; Taurine; Riboflavin; L-Arabinose; HCO3-; Nickel; Inosine; Uridine; Spermidine; Thiosulfate; Deoxyguanosine; D-Galacturonate; Lipopolysaccharide; Thiamine; Xylitol; Guanosine; Mannitol; L-Isoleucine; 5-Aminolevulinate; Pectate; Cytidine; Carnitine; L-Cystine; Raffinose; Erythritol; Deoxyuridine; Deoxyadenosine; Betaine; D-Sorbitol; D-Methionine; Phospholipid; Deoxycytidine; Choline sulfate; Cyclomaltodextrin; alpha,alpha-Trehalose; Orthophosphoric monoester; Hydroxyproline; Inositol 1-phosphate; 4-Trimethylammoniobutanoate; 4-Amino-5-hydroxymethyl-2-methylpyrimidine; Sodium cation; Cyanate; D-Allose; Phthalate; Xylobiose; Bacitracin; Chitobiose; Nopaline; D-Rhamnose; Xanthosine; Lipoprotein; Maltotriose; Maltodextrin; Oleandomycin; Isomaltotriose; Digalacturonate; 2-Aminoethylphosphonate; Galactose oligosaccharide; Methyl beta-D-galactoside; (E)-4-(Trimethylammonio)but-2-enoate; Octopine; Ciprofloxacin; Melibiose; Deoxyinosine; Vitamin B12; Fe(III)hydroxamate; Fe(III)dicitrate; Fe-enterobactin; Molybdate; Norfloxacin; Capsular polysaccharide; Lipo-oligosaccharide; Teichoic acid; Hemine; Sparfloxacin; Moxifloxacin; Polymyxin B; Colistin sulfate; Fe2+; Fe3+; Alkanesulfonate; Coelichelin; AI-2; Mannopine; Nickel(2+); N-Formyl-4-amino-5-aminomethyl-2-methylpyrimidine; alpha-1,5-L-Arabinobiose; alpha-1,5-L-Arabinotriose; alpha-1,5-L-Arabinotetraose; Aldotetraouronic acid; Tungstate; D-Galactofuranose; S-Methyl-L-cysteine; Maltotetraose

Name of this pathway: ABC transporters - Crateriforma conspicua
KEGG pathway ccop02010
Class: Environmental Information Processing > Membrane transport

The ATP-binding cassette (ABC) transporters form one of the largest known protein families, and are widespread in bacteria, archaea, and eukaryotes. They couple ATP hydrolysis to active transport of a wide variety of substrates such as ions, sugars, lipids, sterols, peptides, proteins, and drugs. The structure of a prokaryotic ABC transporter usually consists of three components; typically two integral membrane proteins each having six transmembrane segments, two peripheral proteins that bind and hydrolyze ATP, and a periplasmic (or lipoprotein) substrate-binding protein. Many of the genes for the three components form operons as in fact observed in many bacterial and archaeal genomes. On the other hand, in a typical eukaryotic ABC transporter, the membrane spanning protein and the ATP-binding protein are fused, forming a multi-domain protein with the membrane-spanning domain (MSD) and the nucleotide-binding domain (NBD).
